Organism: Streptomyces kanasensis. Proteins placed by automatic annotation (unreviewed entries).

Member: phosphatidylglycerol--prolipoprotein diacylglyceryl transferase (EC 2.5.1.145). Genes: lgt (ATE80_10260, A0A117IWH4)
  L-cysteinyl-[prolipoprotein] + a 1,2-diacyl-sn-glycero-3-phospho-(1'-sn-glycerol) = an S-1,2-diacyl-sn-glyceryl-L-cysteinyl-[prolipoprotein] + sn-glycerol 1-phosphate + H(+) [RHEA:56712]

Pathway: lipoprotein biosynthesis (diacylglyceryl transfer) (protein modification) in Streptomyces kanasensis.
